Coenzyme A biosynthesis in Hominimerdicola alba SY3

Class: Cofactor biosynthesis. Proteins placed by automatic annotation (unreviewed entries).

Sub-pathway: CoA from (R)-pantothenate
Step 1 of 5: pantothenate kinase (EC 2.7.1.33). Genes: coaX (RASY3_07735, A0A011WRR8)
  (R)-pantothenate + ATP = (R)-4'-phosphopantothenate + ADP + H(+) [RHEA:16373]
Step 3 of 5: phosphopantothenoylcysteine decarboxylase (EC 4.1.1.36); phosphopantothenate--cysteine ligase (CTP) (EC 6.3.2.5). Genes: coaBC (RASY3_01290, A0A011WU61)
  N-[(R)-4-phosphopantothenoyl]-L-cysteine + H(+) = (R)-4'-phosphopantetheine + CO2 [RHEA:16793]
  (R)-4'-phosphopantothenate + L-cysteine + CTP = N-[(R)-4-phosphopantothenoyl]-L-cysteine + CMP + diphosphate + H(+) [RHEA:19397]
Step 4 of 5: pantetheine-phosphate adenylyltransferase (EC 2.7.7.3). Genes: coaD (RASY3_10190, A0A011UHA1)
  (R)-4'-phosphopantetheine + ATP + H(+) = 3'-dephospho-CoA + diphosphate [RHEA:19801]
Step 5 of 5: dephospho-CoA kinase (EC 2.7.1.24). Genes: coaE (RASY3_17290, A0A011VS63)
  3'-dephospho-CoA + ATP = ADP + CoA + H(+) [RHEA:18245]
